One subsystem of 16bestgem Undaria pinnatifida, a genome-scale metabolic model of Undaria pinnatifida: 28 reactions and 44 genes.

reaction | equation | compartment | EC | gene rule | PMID
acetoacetyl-[acyl-carrier protein] reductase | an acetoacetyl-[acp] + NADPH + H+ -> a (3R)-3-hydroxybutanoyl-[acp] + NADP+ | cytosol | - | (UNPIN0219CG0160) or (UNPIN0030CG0120) or (UNPIN0001CG0840) or (UNPIN0161CG0250) or (UNPIN0001CG0270) or (UNPIN1040CG0070) or (UNPIN0219CG0160 and UNPIN0161CG0250) or (UNPIN1261CG0040 and UNPIN1397CG0030 and UNPIN2762CG0010 and UNPIN0089CG0380 and UNPIN0089CG0350 and UNPIN1261CG0020 and UNPIN1882CG0020 and UNPIN2762CG0020 and UNPIN1261CG0030) or (UNPIN1019CG0010) | -
(3R)-3-hydroxybutanoyl-[acyl-carrier-protein] hydratase | a (3R)-3-hydroxybutanoyl-[acp] -> H2O + a (2E)-but-2-enoyl-[acp] | cytosol | - | predicted_A_nodosum_M_contig69_70_1_vs_LG29;predicted_Ecto_sp6_S_contig16_4422_1_vs_LG29;predicted_P_littoralis_Contig116_20_1_vs_LG29;predicted_F_serratus_M_contig326_10484_1_vs_LG29;predicted_D_dichotoma_M_contig1250_1968_1_vs_LG29;predicted_S_ischiensis_contig25_7880_1_vs_LG29;predicted_SJ10275_vs_LG29;predicted_Ec_06_001380_1_vs_LG29;predicted_gene_593772_vs_LG29;predicted_S_latissima_F_contig394_11017_1_vs_LG29;predicted_E_fasciculatus_M_contig39_11955_1_vs_LG29;predicted_S_promiscuus_M_contig3_9452_1_vs_LG29;predicted_C_linearis_contig114_1592_1_vs_LG29;predicted_E_crouaniorum_2c_M_contig34_10417_1_vs_LG29 | -
crotonyl-[acyl-carrier protein] reductase (NADP) | a (2E)-but-2-enoyl-[acp] + NADPH + H+ -> a butanoyl-[acp] + NADP+ | cytosol | - | (UNPIN0585CG0030) or (UNPIN0166CG0090) | -
3-oxo-hexanoyl-[acyl-carrier protein] synthase | a butanoyl-[acp] + a malonyl-[acp] + H+ -> a 3-oxohexanoyl-[acp] + CO2 + a soluble [acyl-carrier protein] | cytosol | - | (UNPIN0213CG0010 and UNPIN0010CG0380) or (UNPIN0010CG0550) or (UNPIN0213CG0010) or (UNPIN0010CG0380) or (UNPIN0307CG0040) or (UNPIN0307CG0040 and UNPIN0213CG0010 and UNPIN0010CG0380) or (UNPIN0723CG0050) or (UNPIN0723CG0040) or (UNPIN0687CG0020) or (UNPIN0010CG0390) or (UNPIN0140CG0040) | -
3-hydroxyhexanoyl-[acyl-carrier protein] reductase | a 3-oxohexanoyl-[acp] + NADPH + H+ -> a (3R)-3-hydroxyhexanoyl-[acp] + NADP+ | cytosol | - | (UNPIN1040CG0070) or (UNPIN0030CG0120) or (UNPIN0219CG0160 and UNPIN0161CG0250) or (UNPIN1261CG0040 and UNPIN1397CG0030 and UNPIN2762CG0010 and UNPIN0089CG0380 and UNPIN0089CG0350 and UNPIN1261CG0020 and UNPIN1882CG0020 and UNPIN2762CG0020 and UNPIN1261CG0030) or (UNPIN0161CG0250) or (UNPIN0001CG0840) or (UNPIN0001CG0270) or (UNPIN0219CG0160) or (UNPIN1019CG0010) | -
(3R)-3-Hydroxybutanoyl-[acyl-carrier-protein] hydro-lyase | a (3R)-3-hydroxyhexanoyl-[acp] -> a (2E)-hex-2-enoyl-[acp] + H2O | cytosol | - | predicted_A_nodosum_M_contig69_70_1_vs_LG29;predicted_Ecto_sp6_S_contig16_4422_1_vs_LG29;predicted_P_littoralis_Contig116_20_1_vs_LG29;predicted_F_serratus_M_contig326_10484_1_vs_LG29;predicted_D_dichotoma_M_contig1250_1968_1_vs_LG29;predicted_S_ischiensis_contig25_7880_1_vs_LG29;predicted_SJ10275_vs_LG29;predicted_Ec_06_001380_1_vs_LG29;predicted_gene_593772_vs_LG29;predicted_S_latissima_F_contig394_11017_1_vs_LG29;predicted_E_fasciculatus_M_contig39_11955_1_vs_LG29;predicted_S_promiscuus_M_contig3_9452_1_vs_LG29;predicted_C_linearis_contig114_1592_1_vs_LG29;predicted_E_crouaniorum_2c_M_contig34_10417_1_vs_LG29 | -
trans hex-2-enoyl-[acp] reductase | a (2E)-hex-2-enoyl-[acp] + NADPH + H+ -> a hexanoyl-[acp] + NADP+ | cytosol | - | (UNPIN0585CG0030) or (UNPIN0166CG0090) | -
3-oxo-octanoyl-[acyl-carrier protein] synthase | a hexanoyl-[acp] + a malonyl-[acp] + H+ -> a 3-oxooctanoyl-[acp] + CO2 + a soluble [acyl-carrier protein] | cytosol | - | (UNPIN0213CG0010) or (UNPIN0307CG0040) or (UNPIN0010CG0380) or (UNPIN0213CG0010 and UNPIN0010CG0380) or (UNPIN0307CG0040 and UNPIN0213CG0010 and UNPIN0010CG0380) or (UNPIN0723CG0050) or (UNPIN0723CG0040) or (UNPIN0687CG0020) or (UNPIN0010CG0390) or (UNPIN0140CG0040) or (UNPIN0010CG0550) | -
3-oxo-octanoyl-[acyl-carrier protein] reductase | a 3-oxooctanoyl-[acp] + NADPH + H+ -> a (3R)-3-hydroxyoctanoyl-[acp] + NADP+ | cytosol | - | (UNPIN0219CG0160) or (UNPIN0030CG0120) or (UNPIN0161CG0250) or (UNPIN0001CG0840) or (UNPIN0001CG0270) or (UNPIN1040CG0070) or (UNPIN0219CG0160 and UNPIN0161CG0250) or (UNPIN1261CG0040 and UNPIN1397CG0030 and UNPIN2762CG0010 and UNPIN0089CG0380 and UNPIN0089CG0350 and UNPIN1261CG0020 and UNPIN1882CG0020 and UNPIN2762CG0020 and UNPIN1261CG0030) or (UNPIN1019CG0010) | -
(3R)-3-hydroxyoctanoyl-[acyl-carrier protein] hydro-lyase (oct-2-enoyl-[acyl-carrier protein]-forming) | a (3R)-3-hydroxyoctanoyl-[acp] -> a (2E)-oct-2-enoyl-[acp] + H2O | cytosol | - | predicted_A_nodosum_M_contig69_70_1_vs_LG29;predicted_Ecto_sp6_S_contig16_4422_1_vs_LG29;predicted_P_littoralis_Contig116_20_1_vs_LG29;predicted_F_serratus_M_contig326_10484_1_vs_LG29;predicted_D_dichotoma_M_contig1250_1968_1_vs_LG29;predicted_S_ischiensis_contig25_7880_1_vs_LG29;predicted_SJ10275_vs_LG29;predicted_Ec_06_001380_1_vs_LG29;predicted_gene_593772_vs_LG29;predicted_S_latissima_F_contig394_11017_1_vs_LG29;predicted_E_fasciculatus_M_contig39_11955_1_vs_LG29;predicted_S_promiscuus_M_contig3_9452_1_vs_LG29;predicted_C_linearis_contig114_1592_1_vs_LG29;predicted_E_crouaniorum_2c_M_contig34_10417_1_vs_LG29 | -
trans oct-2-enoyl-[acyl-carrier protein] reductase | a (2E)-oct-2-enoyl-[acp] + NADPH + H+ -> an octanoyl-[acp] + NADP+ | cytosol | - | (UNPIN0585CG0030) or (UNPIN0166CG0090) | -
3-oxo-decanoyl-[acyl-carrier protein] synthase | an octanoyl-[acp] + a malonyl-[acp] + H+ -> a 3-oxodecanoyl-[acp] + CO2 + a soluble [acyl-carrier protein] | cytosol | - | (UNPIN0307CG0040) or (UNPIN0213CG0010) or (UNPIN0010CG0380) or (UNPIN0213CG0010 and UNPIN0010CG0380) or (UNPIN0010CG0550) | -
3-oxo-decanoyl-[acyl-carrier protein] reductase | a 3-oxodecanoyl-[acp] + NADPH + H+ -> a (3R)-3-hydroxydecanoyl-[acp] + NADP+ | cytosol | - | (UNPIN1040CG0070) or (UNPIN0030CG0120) or (UNPIN0219CG0160 and UNPIN0161CG0250) or (UNPIN0161CG0250) or (UNPIN0001CG0270) or (UNPIN0219CG0160) or (UNPIN1261CG0040 and UNPIN1397CG0030 and UNPIN2762CG0010 and UNPIN0089CG0380 and UNPIN0089CG0350 and UNPIN1261CG0020 and UNPIN1882CG0020 and UNPIN2762CG0020 and UNPIN1261CG0030) or (UNPIN0001CG0840) or (UNPIN1019CG0010) | -
(3R)-3-hydroxydecanoyl-[acyl-carrier protein] hydro-lyase | a (3R)-3-hydroxydecanoyl-[acp] -> a (2E)-dec-2-enoyl-[acp] + H2O | cytosol | - | predicted_A_nodosum_M_contig69_70_1_vs_LG29;predicted_Ecto_sp6_S_contig16_4422_1_vs_LG29;predicted_P_littoralis_Contig116_20_1_vs_LG29;predicted_F_serratus_M_contig326_10484_1_vs_LG29;predicted_D_dichotoma_M_contig1250_1968_1_vs_LG29;predicted_S_ischiensis_contig25_7880_1_vs_LG29;predicted_SJ10275_vs_LG29;predicted_Ec_06_001380_1_vs_LG29;predicted_gene_593772_vs_LG29;predicted_S_latissima_F_contig394_11017_1_vs_LG29;predicted_E_fasciculatus_M_contig39_11955_1_vs_LG29;predicted_S_promiscuus_M_contig3_9452_1_vs_LG29;predicted_C_linearis_contig114_1592_1_vs_LG29;predicted_E_crouaniorum_2c_M_contig34_10417_1_vs_LG29 | -
trans-Δ2-decenoyl-[acp]reductase | a (2E)-dec-2-enoyl-[acp] + NADPH + H+ -> a decanoyl-[acp] + NADP+ | cytosol | - | (UNPIN0585CG0030) or (UNPIN0166CG0090) | -
3-oxo-dodecanoyl-[acyl-carrier protein] synthase | a decanoyl-[acp] + a malonyl-[acp] + H+ -> a 3-oxododecanoyl-[acp] + CO2 + a soluble [acyl-carrier protein] | cytosol | - | (UNPIN0213CG0010) or (UNPIN0010CG0380) or (UNPIN0307CG0040) or (UNPIN0213CG0010 and UNPIN0010CG0380) or (UNPIN0010CG0550) | -
3-oxo-dodecanoyl-[acyl-carrier protein] reductase | a 3-oxododecanoyl-[acp] + NADPH + H+ -> a (3R)-3-hydroxydodecanoyl-[acp] + NADP+ | cytosol | - | (UNPIN0161CG0250) or (UNPIN0030CG0120) or (UNPIN0001CG0270) or (UNPIN0219CG0160) or (UNPIN0001CG0840) or (UNPIN1019CG0010) or (UNPIN1040CG0070) or (UNPIN0219CG0160 and UNPIN0161CG0250) or (UNPIN1261CG0040 and UNPIN1397CG0030 and UNPIN2762CG0010 and UNPIN0089CG0380 and UNPIN0089CG0350 and UNPIN1261CG0020 and UNPIN1882CG0020 and UNPIN2762CG0020 and UNPIN1261CG0030) | -
(3R)-3-Hydroxybutanoyl-[acyl-carrier-protein] hydro-lyase | a (3R)-3-hydroxydodecanoyl-[acp] -> a (2E)-dodec-2-enoyl-[acp] + H2O | cytosol | - | predicted_A_nodosum_M_contig69_70_1_vs_LG29;predicted_Ecto_sp6_S_contig16_4422_1_vs_LG29;predicted_P_littoralis_Contig116_20_1_vs_LG29;predicted_F_serratus_M_contig326_10484_1_vs_LG29;predicted_D_dichotoma_M_contig1250_1968_1_vs_LG29;predicted_S_ischiensis_contig25_7880_1_vs_LG29;predicted_SJ10275_vs_LG29;predicted_Ec_06_001380_1_vs_LG29;predicted_gene_593772_vs_LG29;predicted_S_latissima_F_contig394_11017_1_vs_LG29;predicted_E_fasciculatus_M_contig39_11955_1_vs_LG29;predicted_S_promiscuus_M_contig3_9452_1_vs_LG29;predicted_C_linearis_contig114_1592_1_vs_LG29;predicted_E_crouaniorum_2c_M_contig34_10417_1_vs_LG29 | -
trans dodec-2-enoyl-[acyl-carrier protein] reductase | a (2E)-dodec-2-enoyl-[acp] + NADPH + H+ -> a dodecanoyl-[acp] + NADP+ | cytosol | - | (UNPIN0585CG0030) or (UNPIN0166CG0090) | -
dodecanoyl-[acyl-carrier-protein]:malonyl-[acyl-carrier-protein] | a dodecanoyl-[acp] + a malonyl-[acp] + H+ -> a 3-oxotetradecanoyl-[acp] + CO2 + a soluble [acyl-carrier protein] | cytosol | - | (UNPIN0307CG0040) or (UNPIN0213CG0010) or (UNPIN0010CG0380) or (UNPIN0213CG0010 and UNPIN0010CG0380) or (UNPIN0010CG0550) | -
3-oxo-meristoyl-[acyl-carrier protein] reductase | a 3-oxotetradecanoyl-[acp] + NADPH + H+ -> a (3R)-3-hydroxytetradecanoyl-[acp] + NADP+ | cytosol | - | (UNPIN1040CG0070) or (UNPIN0030CG0120) or (UNPIN0219CG0160 and UNPIN0161CG0250) or (UNPIN1261CG0040 and UNPIN1397CG0030 and UNPIN2762CG0010 and UNPIN0089CG0380 and UNPIN0089CG0350 and UNPIN1261CG0020 and UNPIN1882CG0020 and UNPIN2762CG0020 and UNPIN1261CG0030) or (UNPIN0161CG0250) or (UNPIN0001CG0840) or (UNPIN0001CG0270) or (UNPIN0219CG0160) or (UNPIN1019CG0010) | -
(3R)-3-Hydroxypalmitoyl-[acyl-carrier-protein] hydro-lyase | a (3R)-3-hydroxytetradecanoyl-[acp] -> a (2E)-tetradec-2-enoyl-[acp] + H2O | cytosol | - | predicted_A_nodosum_M_contig69_70_1_vs_LG29;predicted_Ecto_sp6_S_contig16_4422_1_vs_LG29;predicted_P_littoralis_Contig116_20_1_vs_LG29;predicted_F_serratus_M_contig326_10484_1_vs_LG29;predicted_D_dichotoma_M_contig1250_1968_1_vs_LG29;predicted_S_ischiensis_contig25_7880_1_vs_LG29;predicted_SJ10275_vs_LG29;predicted_Ec_06_001380_1_vs_LG29;predicted_gene_593772_vs_LG29;predicted_S_latissima_F_contig394_11017_1_vs_LG29;predicted_E_fasciculatus_M_contig39_11955_1_vs_LG29;predicted_S_promiscuus_M_contig3_9452_1_vs_LG29;predicted_C_linearis_contig114_1592_1_vs_LG29;predicted_E_crouaniorum_2c_M_contig34_10417_1_vs_LG29 | -
trans tetradec-2-enoyl-[acyl-carrier-protein] reductase | a (2E)-tetradec-2-enoyl-[acp] + NADPH + H+ -> a myristoyl-[acp] + NADP+ | cytosol | - | (UNPIN0585CG0030) or (UNPIN0166CG0090) | -
3-oxo-palmitoyl-[acyl-carrier protein] synthase | a myristoyl-[acp] + a malonyl-[acp] + H+ -> a 3-oxohexadecanoyl-[acp] + CO2 + a soluble [acyl-carrier protein] | cytosol | - | (UNPIN0213CG0010) or (UNPIN0010CG0380) or (UNPIN0307CG0040) or (UNPIN0213CG0010 and UNPIN0010CG0380) or (UNPIN0010CG0550) | -
3-oxo-palmitoyl-[acyl-carrier protein] reductase | a 3-oxohexadecanoyl-[acp] + NADPH + H+ -> a (3R)-3-hydroxyhexadecanoyl-[acp] + NADP+ | cytosol | - | (UNPIN0030CG0120) or (UNPIN0219CG0160) or (UNPIN0161CG0250) or (UNPIN0001CG0840) or (UNPIN0001CG0270) or (UNPIN1040CG0070) | -
(3R)-3-hydroxypalmitoyl-[acyl-carrier protein] hydro-lyase (hexadec-2-enoyl-[acyl-carrier protein]-forming) | a (3R)-3-hydroxyhexadecanoyl-[acp] -> H2O + a (2E)-hexadec-2-enoyl-[acp] | cytosol | - | predicted_A_nodosum_M_contig69_70_1_vs_LG29;predicted_Ecto_sp6_S_contig16_4422_1_vs_LG29;predicted_P_littoralis_Contig116_20_1_vs_LG29;predicted_F_serratus_M_contig326_10484_1_vs_LG29;predicted_D_dichotoma_M_contig1250_1968_1_vs_LG29;predicted_S_ischiensis_contig25_7880_1_vs_LG29;predicted_Ec_06_001380_1_vs_LG29;predicted_gene_593772_vs_LG29;predicted_S_latissima_F_contig394_11017_1_vs_LG29;predicted_E_fasciculatus_M_contig39_11955_1_vs_LG29;predicted_S_promiscuus_M_contig3_9452_1_vs_LG29;predicted_C_linearis_contig114_1592_1_vs_LG29;predicted_E_crouaniorum_2c_M_contig34_10417_1_vs_LG29 | -
fatty-acyl-ACP hydrolase | a palmitoyl-[acp] + H2O -> palmitate + a soluble [acyl-carrier protein] + H+ | cytosol | - | (UNPIN0032CG0760) or (UNPIN0013CG0420) or (UNPIN0113CG0030) or (UNPIN0113CG0030 and UNPIN0013CG0420) | -
Palmitate:CoA ligase (AMP-forming) | palmitate + CoA + ATP -> palmitoyl-CoA + diphosphate + AMP | cytosol | - | (UNPIN0034CG0400 and UNPIN0034CG0390 and UNPIN0034CG0380) or (UNPIN0430CG0090) or (UNPIN0436CG0010) or (UNPIN1217CG0030) or (UNPIN0259CG0150) or (UNPIN0034CG0380) or (UNPIN0298CG0030) or (UNPIN0837CG0010) or (UNPIN0034CG0400) or (UNPIN0024CG0380) or (UNPIN0034CG0400 and UNPIN0034CG0380) or (UNPIN0034CG0390) or (UNPIN0596CG0040 and UNPIN0382CG0110) | -

Genes: predicted_A_nodosum_M_contig69_70_1_vs_LG29;predicted_Ecto_sp6_S_contig16_4422_1_vs_LG29;predicted_P_littoralis_Contig116_20_1_vs_LG29;predicted_F_serratus_M_contig326_10484_1_vs_LG29;predicted_D_dichotoma_M_contig1250_1968_1_vs_LG29;predicted_S_ischiensis_contig25_7880_1_vs_LG29;predicted_SJ10275_vs_LG29;predicted_Ec_06_001380_1_vs_LG29;predicted_gene_593772_vs_LG29;predicted_S_latissima_F_contig394_11017_1_vs_LG29;predicted_E_fasciculatus_M_contig39_11955_1_vs_LG29;predicted_S_promiscuus_M_contig3_9452_1_vs_LG29;predicted_C_linearis_contig114_1592_1_vs_LG29;predicted_E_crouaniorum_2c_M_contig34_10417_1_vs_LG29, predicted_A_nodosum_M_contig69_70_1_vs_LG29;predicted_Ecto_sp6_S_contig16_4422_1_vs_LG29;predicted_P_littoralis_Contig116_20_1_vs_LG29;predicted_F_serratus_M_contig326_10484_1_vs_LG29;predicted_D_dichotoma_M_contig1250_1968_1_vs_LG29;predicted_S_ischiensis_contig25_7880_1_vs_LG29;predicted_Ec_06_001380_1_vs_LG29;predicted_gene_593772_vs_LG29;predicted_S_latissima_F_contig394_11017_1_vs_LG29;predicted_E_fasciculatus_M_contig39_11955_1_vs_LG29;predicted_S_promiscuus_M_contig3_9452_1_vs_LG29;predicted_C_linearis_contig114_1592_1_vs_LG29;predicted_E_crouaniorum_2c_M_contig34_10417_1_vs_LG29, UNPIN0219CG0160, UNPIN0030CG0120, UNPIN0001CG0840, UNPIN0161CG0250, UNPIN0001CG0270, UNPIN1040CG0070, UNPIN1261CG0040, UNPIN1397CG0030, UNPIN2762CG0010, UNPIN0089CG0380, UNPIN0089CG0350, UNPIN1261CG0020, UNPIN1882CG0020, UNPIN2762CG0020, UNPIN1261CG0030, UNPIN1019CG0010, UNPIN0585CG0030, UNPIN0166CG0090, UNPIN0213CG0010, UNPIN0010CG0380, UNPIN0010CG0550, UNPIN0307CG0040, UNPIN0723CG0050, UNPIN0723CG0040, UNPIN0687CG0020, UNPIN0010CG0390, UNPIN0140CG0040, UNPIN0032CG0760, UNPIN0013CG0420, UNPIN0113CG0030, UNPIN0034CG0400, UNPIN0034CG0390, UNPIN0034CG0380, UNPIN0430CG0090, UNPIN0436CG0010, UNPIN1217CG0030, UNPIN0259CG0150, UNPIN0298CG0030, UNPIN0837CG0010, UNPIN0024CG0380, UNPIN0596CG0040, UNPIN0382CG0110

Subsystem: PWY-8279